Organism: Loktanella fryxellensis. Proteins placed by automatic annotation (unreviewed entries).

Sub-pathway: phosphatidylglycerol from CDP-diacylglycerol
Step 2 of 2: phosphatidylglycerophosphatase (EC 3.1.3.27). Genes: SAMN04488003_12339 (A0A1H8I315)
  a 1,2-diacyl-sn-glycero-3-phospho-(1'-sn-glycero-3'-phosphate) + H2O = a 1,2-diacyl-sn-glycero-3-phospho-(1'-sn-glycerol) + phosphate [RHEA:33751]

Pathway: phosphatidylglycerol biosynthesis (phospholipid metabolism) in Loktanella fryxellensis.
